A KEGG organism pathway
Organism: Haliotis rubra (blacklip abalone) (Eukaryotes > Animals > other Protostomes > Mollusks)
The steps and any description are KEGG's general ones. This genome's genes are matched to them by orthology.

## Genes
* 124281808: single-stranded DNA-binding protein, mitochondrial-like isoform X1 [K03111]
* 124271984: mismatch repair endonuclease PMS2-like [K10858]
* 124278173: DNA mismatch repair protein Mlh1-like [K08734]
* 124285920: DNA mismatch repair protein Msh6-like [K08737]
* 124255738: LOW QUALITY PROTEIN: DNA mismatch repair protein Msh2-like [K08735]
* 124289436: DNA mismatch repair protein Msh3-like [K08736]
* 124264450: uncharacterized protein LOC124264450 [K08739]
* 124258948: LOW QUALITY PROTEIN: replication factor C subunit 1-like [K10754]
* 124258986: LOW QUALITY PROTEIN: replication factor C subunit 1-like [K10754]
* 124277300: replication factor C subunit 4-like [K10755]
* 124254004: LOW QUALITY PROTEIN: replication factor C subunit 2-like [K10755]
* 124266719: replication factor C subunit 5-like [K10756]
* 124270290: replication factor C subunit 5-like [K10756]
* 124281426: proliferating cell nuclear antigen-like [K04802]
* 124256198: uncharacterized protein LOC124256198 isoform X1 [K10746; EC 3.1.-.-]
* 124277642: LOW QUALITY PROTEIN: replication protein A 70 kDa DNA-binding subunit-like [K07466]
* 124285931: LOW QUALITY PROTEIN: replication protein A 32 kDa subunit-like [K10739]
* 124253485: replication protein A 14 kDa subunit-like [K10740]
* 124270372: LOW QUALITY PROTEIN: DNA polymerase delta catalytic subunit-like [K02327; EC 2.7.7.7]
* 124264070: DNA polymerase delta subunit 2-like [K02328]
* 124273265: LOW QUALITY PROTEIN: DNA polymerase delta subunit 3-like [K03504]
* 124280860: DNA polymerase delta subunit 4-like [K03505]
* 124277993: LOW QUALITY PROTEIN: DNA ligase 1-like [K10747; EC 6.5.1.1, 6.5.1.6, 6.5.1.7]

The pathway described above: Mismatch repair - Haliotis rubra (blacklip abalone)
KEGG pathway hrj03430
Class: Genetic Information Processing > Replication and repair
